Organism: Triticum aestivum
Source: MapMan bin assignment (PLAZA 5.0)

Genes assigned to this bin (3):
- TraesCS7B03G0500400
- LOC123154268
- TraesCS7D03G0641500

MapMan bin: Vesicle trafficking > exocytic trafficking > Exocyst complex > component SEC8
Identifier: 22.5.1.5
Parent bin: Vesicle trafficking > exocytic trafficking > Exocyst complex
